Organism: Flavobacterium swingsii. Proteins placed by automatic annotation (unreviewed entries).

Other members. Genes: SAMN05660845_0018 (A0A1I0UY90)

Pathway: dimethylallyl diphosphate biosynthesis (isoprenoid biosynthesis) in Flavobacterium swingsii.
